Lipid metabolism > fatty acid metabolism > acetyl-CoA generation > plastidial pyruvate dehydrogenase complex > E1 pyruvate dehydrogenase subcomplex
Manihot esculenta, MapMan bin assignment (MapMan store resource 540)

Identifier: 5.1.2.2.1
Parent bin: Lipid metabolism > fatty acid metabolism > acetyl-CoA generation > plastidial pyruvate dehydrogenase complex
Child terms with annotated genes: Lipid metabolism > fatty acid metabolism > acetyl-CoA generation > plastidial pyruvate dehydrogenase complex > E1 pyruvate dehydrogenase subcomplex > subunit alpha (2); Lipid metabolism > fatty acid metabolism > acetyl-CoA generation > plastidial pyruvate dehydrogenase complex > E1 pyruvate dehydrogenase subcomplex > subunit beta (2)

Lipid metabolism > fatty acid metabolism > acetyl-CoA generation > plastidial pyruvate dehydrogenase complex > E1 pyruvate dehydrogenase subcomplex > subunit alpha (2):
LOC110614057, LOC110615708

Lipid metabolism > fatty acid metabolism > acetyl-CoA generation > plastidial pyruvate dehydrogenase complex > E1 pyruvate dehydrogenase subcomplex > subunit beta (2):
- LOC110605154 (pyruvate dehydrogenase E1 component subunit beta-3, chloroplastic)
- LOC110602170 (pyruvate dehydrogenase E1 component subunit beta-3, chloroplastic)
